A KEGG organism pathway
Organism: Denitratisoma sp. DHT3 (Prokaryotes > Bacteria > Betaproteobacteria > Denitratisoma)
Genes are placed on KEGG's reference pathway by orthology. The organism may not use every step.
Only part of this genome's gene assignments is listed here.

Interactions and regulation (reference wiring, genes placed by orthology):
* Key: -> activation, -| inhibition, => induced expression, =| repressed expression, --- binding, -+- dissociation, ..> indirect effect, -/- lost interaction, ... state change.
* Sulfate/Thiosulfate is linked to cysT (relation type not given)
* Orthophosphate is linked to the complex of pstA + pstC + pstS (relation type not given)
* Fe3+ is linked to B9N43_03950 [afuB] (relation type not given)
* Molybdate is linked to modA (relation type not given)
* Lipopolysaccharide is linked to the complex of lptB + lptG + lptF (relation type not given)
* Heme is linked to ccmB (relation type not given)
* L-Valine/L-Leucine/L-Isoleucine is linked to B9N43_11905 [livK] (relation type not given)

Genes:
* B9N43_11905: branched chain amino acid ABC transporter substrate-binding protein [K01999]
* B9N43_03950: iron ABC transporter permease [K02011]
* modA (B9N43_04295): molybdate transport system substrate-binding protein [K02020]
* pstC (B9N43_06230): phosphate transport system permease protein [K02037]
* pstA (B9N43_06225): phosphate transport system permease protein [K02038]
* pstS (B9N43_06235): phosphate transport system substrate-binding protein [K02040]
* cysT (B9N43_14210): sulfate/thiosulfate transport system permease protein [K02046]
* ccmB (B9N43_11275): heme exporter protein B [K02194]
* ccmD (B9N43_11260): heme exporter protein D [K02196]
* lptB (B9N43_12050): lipopolysaccharide export system ATP-binding protein [K06861; EC 7.5.2.5]
* lptF (B9N43_01755): lipopolysaccharide export system permease protein [K07091]
* B9N43_00620: type I secretion system permease/ATPase [K11004]
* lptG (B9N43_01760): lipopolysaccharide export system permease protein [K11720]
* B9N43_14215: sulfate transporter subunit [K23163]

Name of this pathway: ABC transporters - Denitratisoma sp. DHT3
KEGG pathway deni02010
Class: Environmental Information Processing > Membrane transport

The ATP-binding cassette (ABC) transporters form one of the largest known protein families, and are widespread in bacteria, archaea, and eukaryotes. They couple ATP hydrolysis to active transport of a wide variety of substrates such as ions, sugars, lipids, sterols, peptides, proteins, and drugs. The structure of a prokaryotic ABC transporter usually consists of three components; typically two integral membrane proteins each having six transmembrane segments, two peripheral proteins that bind and hydrolyze ATP, and a periplasmic (or lipoprotein) substrate-binding protein. Many of the genes for the three components form operons as in fact observed in many bacterial and archaeal genomes. On the other hand, in a typical eukaryotic ABC transporter, the membrane spanning protein and the ATP-binding protein are fused, forming a multi-domain protein with the membrane-spanning domain (MSD) and the nucleotide-binding domain (NBD).
